One subsystem of 1816693.3 (emmamglass/ProbioticsAndWomensHealth), a genome-scale metabolic model of Bacillus massiliglaciei: 6 reactions and 1 gene.
The model file names no subsystems; reactions are grouped by the subsystem or pathway that their identifiers have in BiGG, VMH, KEGG or MetaCyc, so a group may be only a fragment of its pathway.
Identifiers like bsj:UP17_17715 are KEGG genes, often of other species, which seem to stand in for this genome's matching genes.

1. 2-(2'-methylthio)ethylmalate hydroxymutase, EC 5.4.4.-
   2-(2'-Methylthio)ethylmalate <-> 3-(2'-Methylthio)ethylmalate  (cytosol)
   Genes: bsj:UP17_17715

2. 2-(3'-methylthio)heptylmalate hydroxymutase, EC 5.4.4.-
   2-(7'-Methylthio)heptylmalate <-> 3-(7'-Methylthio)heptylmalate  (cytosol)
   Genes: bsj:UP17_17715

3. 2-(3'-methylthio)butylmalate hydroxymutase, EC 5.4.4.-
   2-(4'-Methylthio)butylmalate <-> 3-(4'-Methylthio)butylmalate  (cytosol)
   Genes: bsj:UP17_17715

4. 2-(3'-methylthio)pentylmalate hydroxymutase, EC 5.4.4.-
   2-(5'-Methylthio)pentylmalate <-> 3-(5'-Methylthio)pentylmalate  (cytosol)
   Genes: bsj:UP17_17715

5. 2-(3'-methylthio)hexylmalate hydroxymutase, EC 5.4.4.-
   2-(6'-Methylthio)hexylmalate <-> 3-(6'-Methylthio)hexylmalate  (cytosol)
   Genes: bsj:UP17_17715

6. 2-(3'-methylthio)propylmalate hydroxymutase, EC 5.4.4.-
   2-(3'-Methylthio)propylmalate <-> 3-(3'-Methylthio)propylmalate  (cytosol)
   Genes: bsj:UP17_17715

Subsystem: Glucosinolate biosynthesis